EMBL GEMs Propionivibrio dicarboxylicus DSM 5885: Alanine and Aspartate Metabolism
Organism: Propionivibrio dicarboxylicus DSM 5885
8 reactions and 15 genes.
The model file names no subsystems; reactions are grouped by the subsystem or pathway that their identifiers have in BiGG, VMH, KEGG or MetaCyc, so a group may be only a fragment of its pathway.

reaction | equation | compartment | EC | gene rule | PMID
Alanine racemase | L-Alanine ⇌ D-Alanine | cytosol | 5.1.1.1 | WP_091940310.1 | -
L-alanine transaminase | 2-Oxoglutarate + L-Alanine ⇌ L-Glutamate + Pyruvate | cytosol | 2.6.1.2 | WP_091933831.1 or WP_091934514.1 or WP_091937839.1 or WP_091940514.1 | -
Aspartate transaminase | 2-Oxoglutarate + L-Aspartate ⇌ L-Glutamate + Oxaloacetate | cytosol | 2.6.1.1 | WP_091935594.1 or WP_091938063.1 or WP_091940228.1 | -
Aspartate semialdehyde dehydrogenase  irreversible | 4-Phospho-L-aspartate + H+ + NADPH → L-Aspartate 4-semialdehyde + NADP+ + Phosphate | cytosol | 1.2.1.11 | WP_091937256.1 | -
L-asparaginase | L-Asparagine + H2O → L-Aspartate + Ammonium | cytosol | 3.5.1.38 | WP_091937186.1 | -
Asparagine synthase (glutamine-hydrolysing) | L-Aspartate + ATP + L-Glutamine + H2O → AMP + L-Asparagine + L-Glutamate + H+ + Diphosphate | cytosol | 6.3.5.4 | WP_091939590.1 | -
L-aspartate oxidase | L-Aspartate + H2O + O2 → Hydrogen peroxide + Ammonium + Oxaloacetate | cytosol | 1.4.3.2 | WP_091935677.1 or WP_091936807.1 | -
L-aspartase | L-Aspartate → Fumarate + Ammonium | cytosol | 4.3.1.1 | WP_091933876.1 or WP_091938325.1 | -